A KEGG organism pathway
Organism: Candidatus Pantoea soli (Prokaryotes > Bacteria > Enterobacteria > Pantoea)
Genes are placed on KEGG's reference pathway by orthology. The organism may not use every step.

Reactions:
* Urea => Urea-1-carboxylate. ATP + Urea + HCO3- <=> ADP + Orthophosphate + Urea-1-carboxylate (R00774, EC 6.3.4.6). Catalysed by urea/guanidine carboxylase: uca (D8B20_02970).
* Urea-1-carboxylate => CO2. Urea-1-carboxylate + H2O <=> 2 CO2 + 2 Ammonia (R00005, EC 3.5.1.54). Catalysed by allophanate hydrolase: atzF (D8B20_02975).
* Biuret => Urea-1-carboxylate. Biuret + H2O <=> Urea-1-carboxylate + Ammonia (R05563, EC 3.5.1.84). Catalysed by biuret amidohydrolase: D8B20_18930.
* ATP + Guanidine + HCO3- <=> ADP + Orthophosphate + Carboxyguanidine (R13626, EC 6.3.4.26). Catalysed by urea/guanidine carboxylase: uca.

This pathway is Atrazine degradation - Candidatus Pantoea soli.
KEGG pathway pdis00791
Class: Metabolism > Xenobiotics biodegradation and metabolism
